Organism: Vigna angularis

Inferred computationally, by protein orthology, from the curated rice pathway; names of forms and residue numbers follow that pathway's proteins.

Steps, following the curated links (steps without a link are placed after those that make their inputs):

Reaction 1: Phosphoglucomutase
Reaction: G6P -> G1P
Location: cytosol
Enzyme or catalyst: phosphoglucomutase, phosphoglucomutase activity (EC 5.4.2.2)
Where:
  G6P = alpha-D-glucose 6-phosphate(2-)
  G1P = alpha-D-glucose 1-phosphate(2-)
  phosphoglucomutase = any of LOC108323161, LR48_Vigan02g217600
Follows, from another pathway: UTP--glucose-1-phosphate uridylyltransferase
Followed by: step 2
Leads on, in another pathway, to: UTP--glucose-1-phosphate uridylyltransferase; alpha-D-glucose 6-phosphate <=> fructose-6-phosphate [cytosol]; ADP-glucose pyrophosphorylase (AGPase); Glucose-1-phosphate adenylyltransferase (amyloplast)

Reaction 2: UTP--glucose-1-phosphate uridylyltransferase
Reaction: G1P + UTP -> PPi + UDP-Glc
Location: cytosol
Where:
  UDP-Glc = UDP-alpha-D-glucose(2-)

Reaction 3: Sucrose-phosphate synthase
Reaction: UDP-Glc + Fru(6)P -> UDP + sucrose-6-phosphate
Location: cytosol
Enzyme or catalyst: sucrose-phosphate synthase, sucrose-phosphate synthase activity (EC 2.4.1.14)
Where:
  Fru(6)P = beta-D-fructofuranose 6-phosphate(2-)
  sucrose-6-phosphate = sucrose 6(F)-phosphate
  sucrose-phosphate synthase = any of LR48_Vigan01g254100, LR48_Vigan09g045000
Follows, from another pathway: UTP--glucose-1-phosphate uridylyltransferase
Followed by: step 4

Reaction 4: Sucrose-phosphatase
Reaction: H2O + sucrose-6-phosphate -> Pi + Suc
Location: cytosol
Enzyme or catalyst: LR48_Vigan02g061600, sucrose-phosphate phosphatase activity (EC 3.1.3.24)
Where:
  Suc = sucrose

Reaction 5: Sucrose synthase
Reaction: Fru + UDP-Glc -> Suc + UDP
Location: cytosol
Enzyme or catalyst: sucrose synthase, sucrose synthase activity (EC 2.4.1.13)
Where:
  Fru = D-fructose
  sucrose synthase = any of Homologues of sucrose synthase (LOC_OS07G42490.1), LR48_Vigan07g080100, LOC108328968
  Homologues of sucrose synthase (LOC_OS07G42490.1) = any of LOC108343245, LR48_Vigan04g018000
Follows, from another pathway: UDP-glucose 4-epimerase; UTP--glucose-1-phosphate uridylyltransferase
Leads on, in another pathway, to: UTP--glucose-1-phosphate uridylyltransferase

Participating genes (9): LOC108323161, LOC108328968, LOC108343245, LR48_Vigan01g254100, LR48_Vigan02g061600, LR48_Vigan02g217600, LR48_Vigan04g018000, LR48_Vigan07g080100, LR48_Vigan09g045000

These steps make up the pathway: Sucrose biosynthesis
Plant Reactome R-VAN-1119465; GO: sucrose biosynthetic process (GO:0005986)

Parent pathway: Carbohydrate metabolism